TCA cycle in Thermocrispum agreste DSM 44070
Subsystem of EMBL GEMs Thermocrispum agreste DSM 44070, a genome-scale metabolic model of Thermocrispum agreste DSM 44070. It holds 4 reactions and 3 genes.
The model file names no subsystems; reactions are grouped by the subsystem or pathway that their identifiers have in BiGG, VMH, KEGG or MetaCyc, so a group may be only a fragment of its pathway.

1. 2-oxoglutarate synthase (rev), EC 1.2.7.3
   2-Oxoglutarate + CoA + H+ + Oxidized ferredoxin => CO2 + Succinyl-CoA + Reduced ferredoxin  (cytosol)

2. Pyruvate carboxylase, EC 6.4.1.1
   ATP + Bicarbonate + Pyruvate => ADP + H+ + Oxaloacetate + Phosphate  (cytosol)
   Genes: WP_028847981.1 or WP_051310242.1

3. Pyruvate dehydrogenase (dihydrolipoamide dehydrogenase) reversible, EC 1.8.1.4
   NAD+ + Dihydrolipoamide => H+ + NADH + Lipoamide  (cytosol)
   Genes: WP_028848376.1

4. Oxoglutarate dehydrogenase (lipoamide), EC 1.2.4.2
   2-Oxoglutarate + H+ + Lipoamide <=> CO2 + S Succinyldihydrolipoamide  (cytosol)

Genes: WP_028847981.1, WP_051310242.1, WP_028848376.1